Galactose metabolism - Caldimicrobium thiodismutans
KEGG pathway cthi00052
Organism: Caldimicrobium thiodismutans (Prokaryotes > Bacteria > Thermodesulfobacteriota > Caldimicrobium)
Projected from a reference pathway through KEGG orthologs, so not all of it need apply to this organism.
Class: Metabolism > Carbohydrate metabolism

Reactions:
UDP-alpha-D-galactose <=> UDP-glucose. UDP-glucose <=> UDP-alpha-D-galactose (R00291, EC 5.1.3.2). Catalysed by UDP-glucose 4-epimerase: THC_1568.
D-Tagatose 6-phosphate <=> D-Tagatose 1,6-bisphosphate. D-Tagatose 6-phosphate + ATP <=> D-Tagatose 1,6-bisphosphate + ADP (R03236, EC 2.7.1.11). Catalysed by 6-phosphofructokinase 1: THC_1161.
D-Tagatose 6-phosphate <=> D-Tagatose 1,6-bisphosphate. CTP + D-Tagatose 6-phosphate <=> CDP + D-Tagatose 1,6-bisphosphate (R03237, EC 2.7.1.11). Catalysed by 6-phosphofructokinase 1: THC_1161.
D-Tagatose 6-phosphate <=> D-Tagatose 1,6-bisphosphate. UTP + D-Tagatose 6-phosphate <=> UDP + D-Tagatose 1,6-bisphosphate (R03238, EC 2.7.1.11). Catalysed by 6-phosphofructokinase 1: THC_1161.
D-Tagatose 6-phosphate <=> D-Tagatose 1,6-bisphosphate. ITP + D-Tagatose 6-phosphate <=> IDP + D-Tagatose 1,6-bisphosphate (R03239, EC 2.7.1.11). Catalysed by 6-phosphofructokinase 1: THC_1161.
alpha-D-Glucose <=> alpha-D-Glucose 6-phosphate. ATP + alpha-D-Glucose <=> ADP + alpha-D-Glucose 6-phosphate (R01786, EC 2.7.1.2). Catalysed by glucokinase: THC_1056.
D-Glucose 1-phosphate <=> UDP-glucose. UTP + D-Glucose 1-phosphate <=> Diphosphate + UDP-glucose (R00289, EC 2.7.7.9). Catalysed by UTP--glucose-1-phosphate uridylyltransferase: THC_0845.
D-Glucose 1-phosphate <=> alpha-D-Glucose 6-phosphate (R00959, EC 5.4.2.2). Catalysed by phosphomannomutase / phosphoglucomutase: THC_1526.
